Pathway: Protein export - Thalassospira lucentensis
KEGG pathway tlu03060
Organism: Thalassospira lucentensis (Prokaryotes > Bacteria > Alphaproteobacteria > Thalassospira)
The steps and any description are KEGG's general ones. This genome's genes are matched to them by orthology.
Class: Genetic Information Processing > Folding, sorting and degradation

The protein export is the active transport of proteins from the cytoplasm to the exterior of the cell, or to the periplasmic compartment in Gram-negative bacteria. The sec dependent pathway is the general protein export system that transports newly synthesized proteins into or across the cell membrane. The translocation channel is formed from a conserved trimeric membrane protein complex, called the Sec61/SecY complex. The twin-arginine translocation (Tat) pathway is another protein transport system that transports folded proteins in bacteria, archaea, and chloroplasts. Many Tat systems comprise three functionally different membrane proteins, TatA, TatB, and TatC, but TatA and TatE seem to have overlapping functions, with TatA having by far the more important role.

Genes
* secY (R1T41_14685): preprotein translocase subunit SecY [K03076]
* secE (R1T41_14520): preprotein translocase subunit SecE [K03073]
* secG (R1T41_18905): preprotein translocase subunit SecG [K03075]
* secD (R1T41_18065): protein translocase subunit SecD [K03072]
* secF (R1T41_18070): protein translocase subunit SecF [K03074]
* secD (R1T41_17850): protein translocase subunit SecD [K12257]
* yajC (R1T41_18060): preprotein translocase subunit YajC [K03210]
* yidC (R1T41_11510): membrane protein insertase YidC [K03217]
* secA (R1T41_05575): preprotein translocase subunit SecA [K03070; EC 7.4.2.8]
* secB (R1T41_07705): protein-export chaperone SecB [K03071]
* ffh (R1T41_10100): signal recognition particle protein [K03106; EC 3.6.5.4]
* ftsY (R1T41_11535): signal recognition particle-docking protein FtsY [K03110]
* tatA (R1T41_18020): twin-arginine translocase TatA/TatE family subunit [K03116]
* tatB (R1T41_18025): Sec-independent protein translocase protein TatB [K03117]
* lepB (R1T41_18755): signal peptidase I [K03100; EC 3.4.21.89]
* lspA (R1T41_04530): signal peptidase II [K03101; EC 3.4.23.36]
